Organism: Physcomitrium patens
Source: MapMan bin assignment (MapMan store resource 542)

Genes assigned to this bin (1):
- pp3c1_16910v3.1

MapMan bin: Amino acid metabolism > shikimate group amino acid biosynthesis > phenylalanine and tyrosine > prephenate aminotransferase (PPA-AT)
Identifier: 4.5.2.2
Parent bin: Amino acid metabolism > shikimate group amino acid biosynthesis > phenylalanine and tyrosine
